# External stimuli response > temperature > sensing and signalling > temperature sensor protein (CNGC2)

Organism: Malus domestica
Source: MapMan bin assignment (PLAZA 5.0)

Genes assigned to this bin (3):
- MD17G1056400
- MD07G1248200
- MD09G1061000

Identifier: 26.4.1.1
Parent bin: External stimuli response > temperature > sensing and signalling
